Virion - Herpesvirus - Opisthorchis viverrini (Southeast Asian liver fluke)
KEGG pathway ovi03266
Organism: Opisthorchis viverrini (Southeast Asian liver fluke) (Eukaryotes > Animals > other Protostomes > Flatworms)
Genes are placed on KEGG's reference pathway by orthology. The organism may not use every step.
Only part of this genome's gene assignments is listed here.
Class: Genetic Information Processing > Information processing in viruses

Genes
T265_04051: hypothetical protein [K01408; EC 3.4.24.56]
